A KEGG organism pathway
Organism: Bradymonas sediminis (Prokaryotes > Bacteria > Deltaproteobacteria > Bradymonas)
Genes are placed on KEGG's reference pathway by orthology. The organism may not use every step.
Only part of this genome's gene assignments is listed here.

Reaction sequence 1
1) Phosphoenolpyruvate + CO2 => Oxaloacetate. Orthophosphate + Oxaloacetate <=> H2O + Phosphoenolpyruvate + CO2 (R00345, EC 4.1.1.31). Catalysed by phosphoenolpyruvate carboxylase: DN745_14030.
2) Oxaloacetate => (S)-Malate. (S)-Malate + NAD+ <=> Oxaloacetate + NADH + H+ (R00342, EC 1.1.1.37). Catalysed by malate dehydrogenase: DN745_00380.

Reaction sequence 2 (genes listed for only part of it)
1) CO2 + D-Ribulose 1,5-bisphosphate => 3-Phospho-D-glycerate. Reaction R00024.
2) 3-Phospho-D-glycerate => 3-Phospho-D-glyceroyl phosphate. ATP + 3-Phospho-D-glycerate <=> ADP + 3-Phospho-D-glyceroyl phosphate (R01512, EC 2.7.2.3). Catalysed by phosphoglycerate kinase: pgk (DN745_18790).
3) 3-Phospho-D-glyceroyl phosphate => D-Glyceraldehyde 3-phosphate. D-Glyceraldehyde 3-phosphate + Orthophosphate + NAD+ <=> 3-Phospho-D-glyceroyl phosphate + NADH + H+ (R01061, EC 1.2.1.12). Catalysed by glyceraldehyde 3-phosphate dehydrogenase (phosphorylating): gap (DN745_18785).
4) D-Glyceraldehyde 3-phosphate <=> Glycerone phosphate (R01015, EC 5.3.1.1). Catalysed by triosephosphate isomerase (TIM): DN745_18795.
5) D-Glyceraldehyde 3-phosphate + Glycerone phosphate => D-Fructose 1,6-bisphosphate. D-Fructose 1,6-bisphosphate <=> Glycerone phosphate + D-Glyceraldehyde 3-phosphate (R01068, EC 4.1.2.13). Catalysed by fructose-bisphosphate aldolase, class I: DN745_09740.
6) D-Fructose 1,6-bisphosphate => D-Fructose 6-phosphate. Reaction R00762.
7) D-Fructose 6-phosphate + D-Glyceraldehyde 3-phosphate <=> D-Erythrose 4-phosphate + D-Xylulose 5-phosphate (R01067, EC 2.2.1.1). Catalysed by transketolase: tkt (DN745_01755).
8) D-Erythrose 4-phosphate + Glycerone phosphate => Sedoheptulose 1,7-bisphosphate. Sedoheptulose 1,7-bisphosphate <=> Glycerone phosphate + D-Erythrose 4-phosphate (R01829, EC 4.1.2.13). Catalysed by fructose-bisphosphate aldolase, class I: DN745_09740.
9) From the product of step 7: D-Erythrose 4-phosphate + D-Fructose 6-phosphate => Sedoheptulose 7-phosphate + D-Glyceraldehyde 3-phosphate. Sedoheptulose 7-phosphate + D-Glyceraldehyde 3-phosphate <=> D-Erythrose 4-phosphate + D-Fructose 6-phosphate (R08575, EC 2.2.1.2). Catalysed by transaldolase: fsa (DN745_06780).
10) From the product of step 8: Sedoheptulose 1,7-bisphosphate => Sedoheptulose 7-phosphate. Reaction R01845.
11) Sedoheptulose 7-phosphate + D-Glyceraldehyde 3-phosphate <=> D-Ribose 5-phosphate + D-Xylulose 5-phosphate (R01641, EC 2.2.1.1). Catalysed by transketolase: tkt.
12) D-Ribose 5-phosphate <=> D-Ribulose 5-phosphate (R01056, EC 5.3.1.6). Catalysed by ribose 5-phosphate isomerase B: DN745_05305, rpiB (DN745_07000).
13) From the product of step 11: D-Xylulose 5-phosphate => D-Ribulose 5-phosphate. D-Ribulose 5-phosphate <=> D-Xylulose 5-phosphate (R01529, EC 5.1.3.1). Catalysed by ribulose-phosphate 3-epimerase: rpe (DN745_07960).
14) D-Ribulose 5-phosphate => D-Ribulose 1,5-bisphosphate. Reaction R01523.

Further reactions
Oxaloacetate => Phosphoenolpyruvate. ATP + Oxaloacetate <=> ADP + Phosphoenolpyruvate + CO2 (R00341, EC 4.1.1.49). Catalysed by phosphoenolpyruvate carboxykinase (ATP): pckA (DN745_00175).

This pathway is Carbon fixation in photosynthetic organisms - Bradymonas sediminis.
KEGG pathway bsed00710
Class: Metabolism > Energy metabolism

Modules complete in this genome
CAM (Crassulacean acid metabolism), dark (M00168)
